AGORA2 Megasphaera paucivorans DSM 16981: Ubiquinone and other terpenoid-quinone biosynthesis
Organism: Megasphaera paucivorans DSM 16981
14 reactions and 2 genes.
Reactions are grouped by the subsystem they have in other AGORA2 strains.

- chorismate => 4-hydroxybenzoate + Pyruvate in the cytoplasm. Chorismate pyruvate lyase (EC 4.1.3.40), no gene assigned. MetaNetX MNXR1161.
- 4-hydroxybenzoate + all-trans-Octaprenyl diphosphate => 3-Octaprenyl-4-hydroxybenzoate + Diphosphate in the cytoplasm. Hydroxybenzoate octaprenyltransferase (EC 2.5.1.39), no gene assigned. MetaNetX MNXR55621.
- 3-Octaprenyl-4-hydroxybenzoate + H+ => 2-Octaprenylphenol + CO2 in the cytoplasm. Octaprenyl-hydroxybenzoate decarboxylase (EC 4.1.1.-), encoded by BLR11_RS13025. MetaNetX MNXR3978.
- 2-Octaprenylphenol + 2 ATP + 3 H2O + NAD+ => 2-Octaprenyl-6-hydroxyphenol + 2 ADP + 3 H+ + NADH + 2 phosphate in the cytoplasm. 2-Octaprenylphenol hydroxylase (anaerobic), no gene assigned. MetaNetX MNXR3981.
- 2-Octaprenyl-6-hydroxyphenol + S-Adenosyl-L-methionine => 2-Octaprenyl-6-methoxyphenol + S-Adenosyl-L-homocysteine + H+ in the cytoplasm. 2-octaprenyl-6-hydroxyphenol methylase (EC 2.1.1.222, 2.1.1.64), no gene assigned. MetaNetX MNXR3953.
- 2-Octaprenyl-6-methoxyphenol + 2 ATP + 3 H2O + NAD+ => 2-Octaprenyl-6-methoxy-1,4-benzoquinol + 2 ADP + 3 H+ + NADH + 2 phosphate in the cytoplasm. 2-octaprenyl-6-methoxyphenol hydroxylase (anaerobic) (EC 1.14.13.-), no gene assigned.
- 2-Octaprenyl-6-methoxy-1,4-benzoquinol + S-Adenosyl-L-methionine => 2-Octaprenyl-3-methyl-6-methoxy- 1,4-benzoquinol + S-Adenosyl-L-homocysteine + H+ in the cytoplasm. 2-Octaprenyl-6-methoxy-benzoquinol methylase (EC 2.1.1.201), no gene assigned. MetaNetX MNXR69584.
- 2-Octaprenyl-3-methyl-6-methoxy- 1,4-benzoquinol + 2 ATP + 3 H2O + NAD+ => 2-Octaprenyl-3-methyl-5-hydroxy-6-methoxy-1,4-benzoquinol + 2 ADP + 3 H+ + NADH + 2 phosphate in the cytoplasm. 2-Octaprenyl-3-methyl-6-methoxy-1,4-benzoquinol hydroxylase (anaerobic) (EC 1.14.13.-), no gene assigned. MetaNetX MNXR69587.
- 2-Octaprenyl-3-methyl-5-hydroxy-6-methoxy-1,4-benzoquinol + S-Adenosyl-L-methionine => S-Adenosyl-L-homocysteine + H+ + Ubiquinol-8 in the cytoplasm. 3-Dimethylubiquinonol 3-methyltransferase (EC 2.1.1.64), no gene assigned. MetaNetX MNXR1632.
- S-Adenosyl-L-homocysteine + H+ + Menaquinone 7 => 2-Demethylmenaquinone 7 + S-Adenosyl-L-methionine in the cytoplasm. S-adenosylmethione:2-demthylmenaquinone methyltransferase (menaquinone 7), reversed (EC 2.1.1.163), no gene assigned. MetaNetX MNXR81103.
- 2-Demethylmenaquinone 7 + CO2 + NADH + Diphosphate => 1,4-Dihydroxy-2-naphthoate + all-trans-Heptaprenyl diphosphate + NAD+ in the cytoplasm. 1,4-dihydroxy-2-naphthoate polyprenyltransferase (EC 2.5.1.74), no gene assigned. MetaNetX MNXR79883.
- 1,4-Dihydroxy-2-naphthoate + H+ + all-trans-Octaprenyl diphosphate => 2-Demethylmenaquinol 8 + CO2 + Diphosphate in the cytoplasm. 1,4-dihydroxy-2-naphthoate octaprenyltransferase (EC 2.5.1.74), no gene assigned. MetaNetX MNXR55224.
- 2-Demethylmenaquinol 8 + S-Adenosyl-L-methionine => S-Adenosyl-L-homocysteine + H+ + Menaquinol 8 in the cytoplasm. S-adenosylmethione:2-demthylmenaquinole methyltransferase (menaquinone 8) (EC 2.1.1.163), no gene assigned. MetaNetX MNXR710.
- 2-Succinyl-6-hydroxy-2,4-cyclohexadiene-1-carboxylate => H2O + o-Succinylbenzoate in the cytoplasm. O-succinylbenzoate-CoA synthase (EC 4.2.1.-), encoded by BLR11_RS12895. MetaNetX MNXR4945.